Organism: Daucus carota

Inferred computationally, by protein orthology, from the curated rice pathway; names of forms and residue numbers follow that pathway's proteins.

Steps (the source gives no order; links and order are inferred where one step's product is used by another):

(1) beta-carotene [plastid stroma]->9-cis-beta-carotene [plastid stroma]
Reaction: beta-carotene => 9-cis-beta-carotene
Compartment: plastid stroma
Catalyst: Homologues of D27, cis-trans isomerase activity (EC 5.2)
Where:
  Homologues of D27 = any of LOC108211467, LOC108219934
Followed by: step 2

(2) 9-cis-beta-carotene [plastid stroma]->9-cis-10'-apo-beta-carotenal [plastid stroma]
Reaction: 9-cis-beta-carotene + O2 => 9-cis-10'-apo-beta-carotenal + beta-ionone
Compartment: plastid stroma
Catalyst: LOC108192249, oxidoreductase activity, acting on single donors with incorporation of molecular oxygen, incorporation of two atoms of oxygen (EC 1.13.11)
Followed by: step 3

(3) 9-cis-10'-apo-beta-carotenal [plastid stroma]->(2E,4E,6E)-7-hydroxy-4-methylhepta-2,4,6-trienal [plastid stroma]
Reaction: 9-cis-10'-apo-beta-carotenal + 2 O2 => (2E,4E,6E)-7-hydroxy-4-methylhepta-2,4,6-trienal + carlactone
Compartment: plastid stroma
Catalyst: LOC108215310, oxidoreductase activity, acting on single donors with incorporation of molecular oxygen, incorporation of two atoms of oxygen (EC 1.13.11)

(4) carlactone [cytosol]->strigolactone [cytosol]
Reaction: carlactone => strigolactone
Compartment: cytosol
Catalyst: LOC108209687, oxidoreductase activity, acting on paired donors, with incorporation or reduction of molecular oxygen, NAD(P)H as one donor, and incorporation of one atom of oxygen (EC 1.14.13)

Participating genes (5): LOC108192249, LOC108209687, LOC108211467, LOC108215310, LOC108219934

These steps make up the pathway: Strigolactone biosynthesis
Plant Reactome R-DCA-5367729; GO: strigolactone biosynthetic process (GO:1901601)

Parent pathway: Hormone signaling, transport, and metabolism; Strigolactone signaling